# Carbon fixation pathways in prokaryotes - Thalassospira lucentensis
KEGG pathway tlu00720
Organism: Thalassospira lucentensis (Prokaryotes > Bacteria > Alphaproteobacteria > Thalassospira)
Projected from a reference pathway through KEGG orthologs, so not all of it need apply to this organism.
Class: Metabolism > Energy metabolism

Carbon fixation is an important pathway for autotrophs living in various environments. Plants and cyanobacteria fix CO2 as organic compounds using solar energy mainly by the reductive pentose phosphate cycle (also called Calvin cycle, Calvin-Benson cycle, or Calvin-Benson-Bassham cycle). There are, at least, five additional carbon fixation pathways known to exist in autotrophic bacteria and archaea, which differ in reducing compounds, energy source, and oxygen sensitivity of enzymes. (i) The reductive citric acid cycle (Arnon-Buchanan cycle) is found in microaerophiles and anaerobes, such as green sulfur bacteria. In one complete turn of this cycle, four molecules of CO2 are fixed by the enzymes that are sensitive to oxygen, resulting in the production of one molecule of oxaloacetate, which is itself an intermediate of the cycle. (ii) The reductive acetyl-CoA pathway (Wood-Ljungdahl pathway) is found in strictly anaerobic bacteria and archaea (Proteobacteria, Planctomycetes, Spirochaetes, and Euryarchaeota), some of which are methane-forming. A bifunctional enzyme, carbon monoxide dehydrogenase/acetyl-CoA synthase, catalyzes the reactions from CO2 to CO and from CO2 to a methyl group, and then to generate acetyl-CoA. (iii) The 3-hydroxypropionate bicycle is found in some green non-sulphur bacteria of the family Chloroflexaceae. In one complete turn of this bicycle, three molecules of bicarbonate are converted into one molecule of pyruvate. In addition, this bicycle provides the secondary benefit of useful intermediates for biosynthesis: acetyl-CoA, glyoxylate, and succinyl-CoA. (iv) The hydroxypropionate-hydroxybutyrate cycle is found in aerobic Crenarchaeota, Acidianus, Metallosphaera, and Sulfolobales. Some of the intermediates and the carboxylation reactions are the same as in the 3-hydroxypropionate bicycle. One complete turn of this cycle generates two molecules of acetyl-CoA, one of which is reutilized in the the cycle and the other is removed for cell material biosynthesis. (v) The dicarboxylate-hydroxybutyrate cycle was named after its intermediates: succinate (a kind of dicarboxylate) and hydroxybutyrate. This cycle has been found only in Ignicoccus hospitals, a strictly anaerobic hyperthermophilic archaea. Recent genome study suggests that this cycle may exist in Desulfurococcales (to which Ignicoccus belongs) and Thermoproteales (a taxon close to the origin of archaea). The first half of the cycle, from acetyl-CoA to succinate-CoA, corresponds to the reductive citric acid cycle and the latter half of the cycle, from succinate-CoA to two molecules of acetyl-CoA, corresponds to the hydroxypropionate-hydroxybutyrate cycle.

## Reductive citrate cycle (Arnon-Buchanan cycle) (module M00173, partly present)
(1) Acetyl-CoA => Pyruvate. Reaction R01196 or R10866. No gene is listed for this step.
(2) Pyruvate => Phosphoenolpyruvate. ATP + Pyruvate + Orthophosphate <=> AMP + Phosphoenolpyruvate + Diphosphate (R00206, EC 2.7.9.1). Catalysed by pyruvate, orthophosphate dikinase: ppdK (R1T41_02865).
(3) Phosphoenolpyruvate => Oxaloacetate. Reaction R00345. No gene is listed for this step.
* Alternative to steps 2-3: Pyruvate => Oxaloacetate. ATP + Pyruvate + HCO3- <=> ADP + Orthophosphate + Oxaloacetate (R00344, EC 6.4.1.1). Catalysed by pyruvate carboxylase: pyc (R1T41_05425).
(4) Oxaloacetate => (S)-Malate. (S)-Malate + NAD+ <=> Oxaloacetate + NADH + H+ (R00342, EC 1.1.1.37). Catalysed by malate dehydrogenase: mdh (R1T41_09705).
(5) (S)-Malate <=> Fumarate. (S)-Malate <=> Fumarate + H2O (R01082, EC 4.2.1.2). Catalysed by fumarate hydratase, class II: fumC (R1T41_11830).
(6) Fumarate <=> Succinate. Quinone + Succinate <=> Hydroquinone + Fumarate (R02164, EC 1.3.5.1). Catalysed by succinate dehydrogenase flavoprotein subunit: sdhA (R1T41_05965); succinate dehydrogenase iron-sulfur subunit: R1T41_05960; succinate dehydrogenase cytochrome b subunit: sdhC (R1T41_05975); succinate dehydrogenase membrane anchor subunit: sdhD (R1T41_05970).
(7) Succinate => Succinyl-CoA. ATP + Succinate + CoA <=> ADP + Orthophosphate + Succinyl-CoA (R00405, EC 6.2.1.5). Catalysed by succinyl-CoA synthetase alpha subunit: sucD (R1T41_09695); succinyl-CoA synthetase beta subunit: sucC (R1T41_09700).
(8) Succinyl-CoA => 2-Oxoglutarate. Reaction R01197. No gene is listed for this step.
(9) 2-Oxoglutarate => Isocitrate. Isocitrate + NADP+ <=> 2-Oxoglutarate + CO2 + NADPH + H+ (R00267, EC 1.1.1.42). Catalysed by isocitrate dehydrogenase: R1T41_12710.
(10) Isocitrate => cis-Aconitate. Isocitrate <=> cis-Aconitate + H2O (R01900, EC 4.2.1.3). Catalysed by aconitate hydratase A / 2-methylisocitrate dehydratase: acnA (R1T41_04850).
(11) cis-Aconitate => Citrate. Citrate <=> cis-Aconitate + H2O (R01325, EC 4.2.1.3). Catalysed by aconitate hydratase A / 2-methylisocitrate dehydratase: acnA.
(12) Citrate => (3S)-Citryl-CoA. Reaction R01322. No gene is listed for this step.
(13) (3S)-Citryl-CoA => Oxaloacetate + Acetyl-CoA. Reaction R00354. No gene is listed for this step.

## Further reactions
* Acetyl-CoA => Malonyl-CoA. ATP + Acetyl-CoA + HCO3- <=> ADP + Orthophosphate + Malonyl-CoA (R00742, EC 6.4.1.2). Catalysed by acetyl-CoA carboxylase, biotin carboxylase subunit: accC (R1T41_20925); acetyl-CoA carboxylase carboxyl transferase subunit alpha: R1T41_11265; acetyl-CoA carboxylase carboxyl transferase subunit beta: accD (R1T41_07190); acetyl-CoA carboxylase biotin carboxyl carrier protein: accB (R1T41_20920).
* (S)-Methylmalonyl-CoA => (R)-Methylmalonyl-CoA. (R)-Methylmalonyl-CoA <=> (S)-Methylmalonyl-CoA (R02765, EC 5.1.99.1). Catalysed by methylmalonyl-CoA/ethylmalonyl-CoA epimerase: mce (R1T41_19085).
* (R)-Methylmalonyl-CoA <=> Succinyl-CoA (R00833, EC 5.4.99.2). Catalysed by methylmalonyl-CoA mutase: R1T41_05645, scpA (R1T41_05650).
* L-Malyl-CoA <=> Acetyl-CoA + Glyoxylate (R00473, EC 4.1.3.24). Catalysed by malyl-CoA/(S)-citramalyl-CoA lyase: R1T41_11295.
* Propanoyl-CoA => L-erythro-3-Methylmalyl-CoA. Propanoyl-CoA + Glyoxylate <=> L-erythro-3-Methylmalyl-CoA (R00934, EC 4.1.3.24). Catalysed by malyl-CoA/(S)-citramalyl-CoA lyase: R1T41_11295.
* L-erythro-3-Methylmalyl-CoA => 2-Methylfumaryl-CoA. L-erythro-3-Methylmalyl-CoA <=> 2-Methylfumaryl-CoA + H2O (R05076, EC 4.2.1.148). Catalysed by 2-methylfumaryl-CoA hydratase: R1T41_05980.
* (3S)-Citramalyl-CoA <=> Acetyl-CoA + Pyruvate (R00237, EC 4.1.3.25). Catalysed by malyl-CoA/(S)-citramalyl-CoA lyase: R1T41_11295.
* Acetoacetyl-CoA => Acetyl-CoA. 2 Acetyl-CoA <=> CoA + Acetoacetyl-CoA (R00238, EC 2.3.1.9). Catalysed by acetyl-CoA C-acetyltransferase: R1T41_04225, R1T41_06065.
* 10-Formyltetrahydrofolate => 5,10-Methenyltetrahydrofolate. 5,10-Methenyltetrahydrofolate + H2O <=> 10-Formyltetrahydrofolate + H+ (R01655, EC 3.5.4.9). Catalysed by methylenetetrahydrofolate dehydrogenase (NADP+) / methenyltetrahydrofolate cyclohydrolase: folD (R1T41_09990).
* 5,10-Methenyltetrahydrofolate => 5,10-Methylenetetrahydrofolate. 5,10-Methylenetetrahydrofolate + NADP+ <=> 5,10-Methenyltetrahydrofolate + NADPH (R01220, EC 1.5.1.5). Catalysed by methylenetetrahydrofolate dehydrogenase (NADP+) / methenyltetrahydrofolate cyclohydrolase: folD.
* 5,10-Methylenetetrahydrofolate => 5-Methyltetrahydrofolate. 5-Methyltetrahydrofolate + NAD+ <=> 5,10-Methylenetetrahydrofolate + NADH + H+ (R07168, EC 1.5.1.54). Catalysed by methylenetetrahydrofolate reductase (NADH): metF (R1T41_03515).
* Acetate => Acetyl-CoA. ATP + Acetate + CoA <=> AMP + Diphosphate + Acetyl-CoA (R00235, EC 6.2.1.1). Catalysed by acetyl-CoA synthetase: R1T41_06400, acs (R1T41_08765).
